A KEGG organism pathway
Organism: Lynx rufus (bobcat) (Eukaryotes > Animals > Mammals > Carnivora)
Derived from the reference map by orthology, which does not show that the pathway is active here.

[Interactions and regulation (reference wiring, genes placed by orthology)]
- NRCAM binds NRCAM.
- NRCAM activates the complex of NRP2 + PLXNA4/PLXNA1/PLXNA3, ANK2/ANK3, EZR and KCNQ2/KCNQ3.
- ANK2/ANK3 binds SPTBN1 group (SPTBN1, SPTBN5, SPTBN4, SPTAN1, SPTBN2).
- EZR binds ACTB/ACTG1.
- F11R binds F11R.
- F11R activates AFDN, RAPGEF6/RAPGEF2, the complex of PARD3 + PARD6B/PARD6A/PARD6G + PRKCI and TJP1/TJP2.
- RAPGEF6/RAPGEF2 activates RAP1A/RAP1B.
- AFDN activates RAP1A/RAP1B.
- NFASC binds NRCAM.
- CNTN1/CNTN2 binds NRCAM.
- GLDN binds NRCAM.
- NTN1 binds DCC.
- DCC activates PTK2, NCK1, PAK1 and PLCG1/PLCG2.
- PTK2 activates FYN/SRC.
- FYN/SRC activates RHOA.
- PLCG1/PLCG2 activates D-myo-Inositol 1,4,5-trisphosphate.
- PAK1 activates CDC42/124519312 [CDC42] and RAC1.
- NCK1 activates CDC42/124519312 [CDC42] and RAC1.
- NTN1 binds the complex of UNC5B group (UNC5B, UNC5A, UNC5C, UNC5D) + DCC.
- The complex of UNC5B group + DCC activates PTPN11/124514429 [PTPN11].
- SRC activates the complex of UNC5B group + DCC by phosphorylation.
- PTK2 activates the complex of UNC5B group + DCC by phosphorylation.
- ITGA5/ITGB3 binds F11R.
- ITGAL/ITGB2 binds F11R.
- JAM2/JAM3 binds JAM2.
- JAM2 activates the complex of PARD3 + PARD6B/PARD6A/PARD6G + PRKCI and TJP1/TJP2.
- ITGA4/ITGB1 binds JAM2.
- JAM2/JAM3 binds JAM3.
- JAM3 activates the complex of PARD3 + PARD6B/PARD6A/PARD6G + PRKCI and TJP1/TJP2.
- CXADR binds JAM3.
- ITGAM/ITGB2 binds JAM3.
- L1CAM binds L1CAM.
- L1CAM activates KDR, FGFR1, the complex of NRP1 + PLXNA4/PLXNA1/PLXNA3, ANK2/ANK3, EZR and MAP2.
- MAP2 binds TUBA1A group (TUBA1A, TUBAL3, TUBA8, TUBB1, TUBB6, TUBB4B, TUBB4A, TUBB2A, TUBB, 124501003 [TUBA], 124501592 [TUBA], 124510016 [TUBA], 124515504 [TUBA], 124516496 [TUBA], 124519869 [TUBA], 124519870 [TUBA], 124519871 [TUBA], 124510783 [TUBB], 124528698 [TUBB]).
- CNTN1/CNTN2 binds L1CAM.
- GLDN binds NFASC.
- NFASC activates ANK2/ANK3, EZR and SCN8A.
- SLIT1/SLIT2 binds ROBO1/ROBO2.
- ROBO1/ROBO2 activates SRGAP1/SRGAP2/SRGAP3 and ABL1.
- ROBO1/ROBO2 inhibits AKT3/AKT2/AKT1.
- ABL1 inhibits CTNNB1 by phosphorylation.
- CTNNB1 binds CDH2.
- SRGAP1/SRGAP2/SRGAP3 inhibits CDC42/124519312 [CDC42] and RHOA.
- AKT3/AKT2/AKT1 inhibits GSK3B by phosphorylation.
- GSK3B inhibits CTNNB1 by phosphorylation.
- ROBO3 activates ROBO1/ROBO2.
- ITGB2/124517723 [ITGAX] binds JAM3.
- ITGA5/ITGB3 binds JAM3.
- IGSF5 binds IGSF5.
- IGSF5 activates MAGI1.
- JAML/JAM3 binds CXADR.
- CXADR activates TJP1, MPDZ, MAGI1 and RAPGEF6.
- MAGI1 activates RAP1A/RAP1B.
- RAPGEF6 activates RAP1A/RAP1B.
- CXADR binds CXADR.
- NRCAM binds NFASC.
- The complex of CNTNAP1 + CNTN1 binds NFASC.
- SLIT2 binds ROBO2.
- ROBO2 inhibits NCK1.
- ROBO2 activates SRGAP1/SRGAP2/SRGAP3.
- SRGAP1/SRGAP2/SRGAP3 inhibits the complex of MYH9 group (MYH9, MYH14, MYH11, MYH10) + MYL9 group (MYL9, MYL6, MYL6B, 124517541 [MYL12], 124517599 [MYL12]).
- NCK1 activates the complex of WASL + PAK4 group (PAK4, PAK6, PAK1, PAK2, PAK3, PAK5).
- The complex of WASL + PAK4 group activates ACTB/ACTG1.
- NPHS1 activates NCK1.
- ESAM binds ESAM.
- ESAM activates MAGI1.
- CLMP binds CLMP.
- CLMP activates TJP1.
- JAML binds JAML.
- CXADR binds JAML.
- CNTN1 binds CNTN1.
- CNTN1 activates EPB41L1/EPB41L3/EPB41L2 and FYN.
- EPB41L1/EPB41L3/EPB41L2 binds SPTAN1/SPTBN2.
- NFASC binds CNTN1.
- L1CAM binds CNTN1.
- NRCAM binds CNTN1.
- PTPRZ1 binds CNTN1.
- CNTN2 binds CNTN2.
- CNTN2 activates EPB41L1/EPB41L3/EPB41L2, KCNA1 group (KCNA1, KCNA2, KCNA4, KCNA6) and LYN.
- CNTNAP1 activates CNTN1.
- SLIT2 binds the complex of ROBO1 + ROBO4.
- The complex of ROBO1 + ROBO4 activates UNC5B group, CDC42/124519312 [CDC42], PXN and GIT1.
- UNC5B group inhibits KDR.
- GIT1 inhibits ARF6.
- ARF6 activates RAC1.
- PXN inhibits ARF6.
- CDC42/124519312 [CDC42] activates BAIAP2.
- BAIAP2 indirectly activates ACTB/ACTG1.
- SLIT3 binds the complex of ROBO1 + ROBO4.
- ITGA4/ITGB1 binds JAML.
- PTPRD/PTPRF/PTPRS binds PTPRD/PTPRF/PTPRS.
- PTPRD/PTPRF/PTPRS activates CASK and TRIO.
- TRIO activates RHOA and RAC1.
- LRFN5/LRFN4 binds PTPRD/PTPRF/PTPRS.
- LRRC4B binds PTPRD/PTPRF/PTPRS.
- LRRC4C binds PTPRF.
- NCAM1/NCAM2 binds CNTN2.
- L1CAM binds CNTN2.
- NRCAM binds CNTN2.
- APP binds CNTN2.
- PTPRZ1 binds CNTN2.
- CNTNAP2 activates CNTN2.
- NPHS1 binds NPHS1 and KIRREL3/KIRREL1.
- KIRREL3/KIRREL1 activates CD2AP, TJP1, NCK1/NCK2, the complex of PARD3 + PARD6B/PARD6A/PARD6G + PRKCI and CASK.
- NCK1/NCK2 indirectly activates WASL.
- WASL indirectly activates ARPC5L group (ARPC5L, ARPC5, ARPC4, ARPC3, ARPC1A, ARPC1B, ACTR3, ACTR3B, ACTR2, ARPC2).
- ARPC5L group activates ACTB/ACTG1.
- TJP1 indirectly activates MAGI1/MAGI2.
- MAGI1/MAGI2 activates ACTB/ACTG1.
- CD2AP indirectly activates NPHS2.
- NPHS2 activates TRPC6 and ACTB/ACTG1.
- NPHS1 activates CD2AP, TJP1, NCK1/NCK2 and the complex of PARD3 + PARD6B/PARD6A/PARD6G + PRKCI.
- KIRREL3/KIRREL1 binds NPHS1 and KIRREL3/KIRREL1.
- NTRK3 binds PTPRS.
- PTPRS activates CTNNB1 by dephosphorylation.
- CTNNB1 binds CDH1/124510785 [CDH1].
- SLITRK1 group (SLITRK1, SLITRK4, SLITRK5, SLITRK6, SLITRK2) binds PTPRS.
- IL1RAP binds PTPRD.
- NLGN4X group (NLGN4X, NLGN2, NLGN3, NLGN1) binds PTPRD.
- MPZ binds MPZ.
- MPZ activates 124507436 [PMP2], PMP22 and MBP.
- FGA/FGB/FGG binds ICAM1.
- ICAM1 indirectly activates PRKCA/PRKCB/PRKCG via Calcium cation.
- ICAM1 indirectly activates RHOA/RAC1.
- ICAM1 activates MSN/RDX/EZR and ACTN4/ACTN1.
- RHOA/RAC1 indirectly activates PTK2, BCAR1, PXN and MYLK2/MYLK3/MYLK.
- RHOA/RAC1 activates MSN/RDX/EZR and ACTN4/ACTN1.
- ACTN4/ACTN1 binds ACTB/ACTG1.
- MSN/RDX/EZR binds ACTB/ACTG1.
- PRKCA/PRKCB/PRKCG indirectly activates MAPK12 group (MAPK12, MAPK11, MAPK14, MAPK13), MAPK8/MAPK9/MAPK10 and MAPK3/MAPK1.
- ITGAM/ITGB2 binds ICAM1 and ICAM2.
- ICAM2 activates MSN/RDX/EZR and ACTN4/ACTN1.
- ITGAL/ITGB2 binds ICAM1, ICAM2 and ICAM3.
- ICAM3 activates MSN/RDX/EZR and ACTN4/ACTN1.
- SLITRK1/SLITRK3/SLITRK2 binds PTPRD.
- NECTIN3/NECTIN1/NECTIN4 binds NECTIN1.
- NECTIN1 activates AFDN.
- AFDN activates LMO7, SSX2IP, ACTN4/ACTN1, SORBS1, VCL and CDC42/124519312 [CDC42].
- SSX2IP activates ACTB/ACTG1.
- LMO7 activates ACTB/ACTG1.
- ACTN4/ACTN1 activates ACTB/ACTG1.
- CDC42/124519312 [CDC42] indirectly activates IQGAP1.
- RAP1A/RAP1B indirectly activates IQGAP1.
- SORBS1 activates ACTB/ACTG1.
- VCL activates ACTB/ACTG1.
- CD96 binds NECTIN1.
- NECTIN3/NECTIN2 binds NECTIN2.
- NECTIN2 activates AFDN.
- TIGIT binds NECTIN2.
- GD1b/D-Galactosyl-N-acetyl-D-galactosaminyl-(N-acetylneuraminyl)-D-galactosyl-D-glucosylceramide/N-Acetylneuraminyl-D-galactosyl-N-acetyl-D-galactosaminyl-(N-acetylneuraminyl)-D-galactosyl-D-glucosylceramide binds MAG.
- MAG activates TUBA1A group and DYNLL2/DYNLL1/124506844 [DYNLL].
- CD209 binds ICAM2 and ICAM3.
- SLAMF1 binds SLAMF1.
- SLAMF1 activates SH2D1A, SH2D1B, PTPN6/PTPN11/124514429 [PTPN11], INPP5D and CSK.
- SH2D1A activates FYN/LCK.
- FYN/LCK activates PRKCQ and INPP5D by phosphorylation.
- INPP5D indirectly activates DOK1/DOK2.
- DOK1/DOK2 indirectly activates RASA1.
- SH2D1B activates FYN.
- FYN activates PLCG1/PLCG2 by phosphorylation.
- PLCG1/PLCG2 indirectly activates Calcium cation.
- PLCG1/PLCG2 indirectly activates MAPK3/MAPK1.
- CD244 binds CD48.
- CD48 activates SH2D1A, SH2D1B, PTPN6/PTPN11/124514429 [PTPN11], INPP5D and CSK.
- CD226 binds NECTIN2.
- NECTIN3 group (NECTIN3, PVR, NECTIN1, NECTIN2, NECTIN4) binds NECTIN3.
- NECTIN3 activates AFDN.
- TIGIT binds NECTIN3.
- NECTIN1/NECTIN4 binds NECTIN4.
- NECTIN4 activates AFDN.
- CADM4 group (CADM4, CADM1, CADM2, CADM3, NECTIN1) binds CADM3.
- CADM3 activates CASK, MPP7/MPP3/PALS2 and EPB41L1/EPB41L3/EPB41L2.
- MPP7/MPP3/PALS2 indirectly activates ACTB/ACTG1.
- CASK indirectly activates ACTB/ACTG1.
- EPB41L1/EPB41L3/EPB41L2 indirectly activates ACTB/ACTG1.
- CADM1 group (CADM1, CADM2, NECTIN3, CADM3) binds CADM1.
- CADM1 activates CASK, MPP7/MPP3/PALS2 and EPB41L1/EPB41L3/EPB41L2.
- CD2 binds CD48.
- LY9 binds LY9.
- LY9 activates SH2D1A, SH2D1B, PTPN6/PTPN11/124514429 [PTPN11], INPP5D and CSK.
- CD48 binds CD244.
- CD244 activates SH2D1A, SH2D1B, PTPN6/PTPN11/124514429 [PTPN11], INPP5D and CSK.
- CD84 binds CD84.
- CD84 activates SH2D1A, SH2D1B, PTPN6/PTPN11/124514429 [PTPN11], INPP5D and CSK.
- SLAMF6 binds SLAMF6.
- SLAMF6 activates SH2D1A, SH2D1B, PTPN6/PTPN11/124514429 [PTPN11], INPP5D and CSK.
- SLAMF7 binds SLAMF7.
- SLAMF7 activates SH2D1A, SH2D1B, PTPN6/PTPN11/124514429 [PTPN11], INPP5D and CSK.
- CRTAM binds CADM1.
- PVR/NECTIN2 binds CD226.
- CD226 activates the complex of ITGAL/ITGB2 + FYN and GRB2.
- GRB2 activates LCP2.
- GRB2 indirectly activates PIK3R3 group (PIK3R3, PIK3R1, PIK3R2, PIK3CD, PIK3CB, PIK3CA).
- PIK3R3 group indirectly activates AKT3/AKT2/AKT1.
- AKT3/AKT2/AKT1 inhibits FOXO1 by phosphorylation.
- LCP2 indirectly activates VAV3/VAV2/VAV1.
- VAV3/VAV2/VAV1 indirectly activates PLCG1/PLCG2.
- CD80 binds CD28.
- CD28 activates PIK3R3 group and GRB2.
- PIK3R3 group indirectly activates PDPK1.
- PDPK1 indirectly activates AKT3/AKT2/AKT1.
- CD86 binds CD28.
- NECTIN3/PVR/NECTIN2 binds TIGIT.
- TIGIT activates GRB2.
- GRB2 activates INPP5D.
- INPP5D indirectly inhibits MAP2K1/MAP2K2, PIK3R3 group and TRAF6.
- PVR/NECTIN1 binds CD96.
- CD96 activates GRB2.

[Genes]
- MYLK2 (124504387): myosin light chain kinase 2, skeletal/cardiac muscle [K00907; EC 2.7.11.18]
- MYLK3 (124511824): myosin light chain kinase 3-like isoform X1 [K00907; EC 2.7.11.18]
- MYLK (124526284): myosin light chain kinase, smooth muscle isoform X1 [K00907; EC 2.7.11.18]
- PIK3CD (124514827): phosphatidylinositol-4,5-bisphosphate 3-kinase catalytic subunit alpha/beta/delta [K00922; EC 2.7.1.153]
- PIK3CB (124525968): phosphatidylinositol-4,5-bisphosphate 3-kinase catalytic subunit alpha/beta/delta [K00922; EC 2.7.1.153]
- PIK3CA (124527077): phosphatidylinositol-4,5-bisphosphate 3-kinase catalytic subunit alpha/beta/delta [K00922; EC 2.7.1.153]
- PLCG1 (124503060): phosphatidylinositol phospholipase C, gamma-1 [K01116; EC 3.1.4.11]
- CTNNB1 (124526000): catenin beta 1 [K02105]
- PIK3R3 (124514527): phosphoinositide-3-kinase regulatory subunit alpha/beta/delta [K02649]
- PIK3R1 (124517840): phosphoinositide-3-kinase regulatory subunit alpha/beta/delta [K02649]
- PIK3R2 (124523730): phosphoinositide-3-kinase regulatory subunit alpha/beta/delta [K02649]
- PRKCA (124513500): protein kinase C alpha type isoform X1 [K02677; EC 2.7.11.13]
- GSK3B (124526728): glycogen synthase kinase-3 beta isoform X1 [K03083; EC 2.7.11.26]
- INPP5D (124514943): phosphatidylinositol 3,4,5-trisphosphate 5-phosphatase 1 isoform X1 [K03084; EC 3.1.3.86]
- TRAF6 (124505383): TNF receptor-associated factor 6 [K03175; EC 2.3.2.27]
- FGA (124519948): fibrinogen alpha chain [K03903]
- FGB (124520896): fibrinogen beta chain [K03904]
- FGG (124520645): fibrinogen gamma chain [K03905]
- PARD3 (124501833): partitioning defective 3 homolog [K04237]
- RASA1 (124518790): Ras GTPase-activating protein 1 [K04352]
- RAP1A (124516472): Ras-related protein Rap-1A [K04353]
- FGFR1 (124520453): LOW QUALITY PROTEIN: fibroblast growth factor receptor 1-like [K04362; EC 2.7.10.1]
- GRB2 (124513422): growth factor receptor-bound protein 2 [K04364]
- MAP2K1 (124508471): dual specificity mitogen-activated protein kinase kinase 1 [K04368; EC 2.7.12.2]
- MAP2K2 (124524782): dual specificity mitogen-activated protein kinase kinase 2 isoform X1 [K04369; EC 2.7.12.2]
- MAPK3 (124517731): mitogen-activated protein kinase 3 isoform X1 [K04371; EC 2.7.11.24]
- MAPK1 (124519861): mitogen-activated protein kinase 1 [K04371; EC 2.7.11.24]
- RAC1 (124519305): Ras-related C3 botulinum toxin substrate 1 [K04392]
- CDC42 (124514573): cell division control protein 42 homolog [K04393]
- 124519312: cell division control protein 42 homolog [K04393]
- PAK1 (124504646): serine/threonine-protein kinase PAK 1 [K04409; EC 2.7.11.1]
- PAK2 (124526056): serine/threonine-protein kinase PAK 2 [K04410; EC 2.7.11.1]
- MAPK8 (124506951): mitogen-activated protein kinase 8 isoform X1 [K04440; EC 2.7.11.24]
- MAPK9 (124514653): mitogen-activated protein kinase 9 isoform X1 [K04440; EC 2.7.11.24]
- MAPK10 (124520648): mitogen-activated protein kinase 10 isoform X1 [K04440; EC 2.7.11.24]
- MAPK12 (124501588): mitogen-activated protein kinase 12 [K04441; EC 2.7.11.24]
- MAPK11 (124502315): mitogen-activated protein kinase 11 isoform X1 [K04441; EC 2.7.11.24]
- MAPK14 (124528014): mitogen-activated protein kinase 14 isoform X1 [K04441; EC 2.7.11.24]
- MAPK13 (124528088): mitogen-activated protein kinase 13 isoform X1 [K04441; EC 2.7.11.24]
- AKT3 (124510270): RAC-gamma serine/threonine-protein kinase isoform X1 [K04456; EC 2.7.11.1]
- AKT2 (124511119): RAC-beta serine/threonine-protein kinase [K04456; EC 2.7.11.1]
- AKT1 (124512474): RAC-alpha serine/threonine-protein kinase [K04456; EC 2.7.11.1]
- RHOA (124523904): Ras homolog gene family, member A [K04513]
- APP (124526224): amyloid beta A4 protein [K04520]
- IL1RAP (124526888): interleukin 1 receptor accessory protein [K04723]
- SCN8A (124501671): voltage-gated sodium channel type VIII alpha [K04840]
- KCNA1 (124502374): potassium voltage-gated channel Shaker-related subfamily A member 1 [K04874]
- KCNA2 (124515407): potassium voltage-gated channel Shaker-related subfamily A member 2 [K04875]
- KCNA4 (124505838): potassium voltage-gated channel Shaker-related subfamily A member 4 [K04877]
- KCNA6 (124502116): potassium voltage-gated channel Shaker-related subfamily A member 6 [K04879]
- KCNQ2 (124504075): potassium voltage-gated channel KQT-like subfamily member 2 [K04927]
- KCNQ3 (124507482): potassium voltage-gated channel KQT-like subfamily member 3 [K04928]
- TRPC6 (124504816): short transient receptor potential channel 6 isoform X1 [K04969]
- KDR (124520498): vascular endothelial growth factor receptor 2 isoform X1 [K05098; EC 2.7.10.1]
- NTRK3 (124517372): NT-3 growth factor receptor isoform X1 [K05101; EC 2.7.10.1]
- CD80 (124526384): CD80 antigen [K05412]
- CD86 (124526400): CD86 antigen [K05413]
- BAIAP2 (124522526): brain-specific angiogenesis inhibitor 1-associated protein 2 isoform X1 [K05627]
- MAGI2 (124524079): atrophin-1 interacting protein 1 [K05629]
- MAGI1 (124524213): atrophin-1 interacting protein 3 (BAI1-associated protein 1) [K05631]
- CDH1 (124510761): cadherin-1 [K05689]
- 124510785: LOW QUALITY PROTEIN: cadherin-1-like [K05689]
- ACTB (124519153): actin, cytoplasmic 1 [K05692]
- ACTG1 (124522513): actin, cytoplasmic 2 [K05692]
- PTPRF (124515215): receptor-type tyrosine-protein phosphatase F [K05695; EC 3.1.3.48]
- PTPN6 (124501085): tyrosine-protein phosphatase non-receptor type 6 [K05697; EC 3.1.3.48]
- ACTN4 (124511156): alpha-actinin-4 [K05699]
- ACTN1 (124512082): alpha-actinin-1 isoform X1 [K05699]
- VCL (124506914): vinculin isoform X1 [K05700]
- TJP1 (124517383): tight junction protein ZO-1 [K05701]
- AFDN (124522007): afadin [K05702]
- FYN (124528746): tyrosine-protein kinase Fyn isoform X1 [K05703; EC 2.7.10.2]
- SRC (124504000): proto-oncogene tyrosine-protein kinase Src [K05704; EC 2.7.10.2]
- ITGAL (124517784): integrin alpha L [K05718]
- ITGB1 (124501220): integrin beta 1 [K05719]
- PTK2 (124507840): focal adhesion kinase 1 isoform X1 [K05725; EC 2.7.10.2]
- BCAR1 (124511865): breast cancer anti-estrogen resistance 1 [K05726]
- CSK (124508410): tyrosine-protein kinase CSK [K05728; EC 2.7.10.4]
- VAV3 (124516558): guanine nucleotide exchange factor VAV [K05730]
- VAV2 (124522388): guanine nucleotide exchange factor VAV [K05730]
- VAV1 (124524673): guanine nucleotide exchange factor VAV [K05730]
- PAK3 (124513933): serine/threonine-protein kinase PAK 3 isoform X1 [K05733; EC 2.7.11.1]
- PAK4 (124511141): LOW QUALITY PROTEIN: serine/threonine-protein kinase PAK 4-like [K05734; EC 2.7.11.1]
- PAK6 (124508097): serine/threonine-protein kinase PAK 6 isoform X1 [K05735; EC 2.7.11.1]
- PAK5 (124504252): serine/threonine-protein kinase PAK 5 [K05736; EC 2.7.11.1]
- GIT1 (124513004): ARF GTPase-activating protein GIT1 [K05737]
- ARPC5L (124504076): actin-related protein 2/3 complex subunit 5-like protein [K05754]
- ARPC5 (124510152): actin-related protein 2/3 complex subunit 5 [K05754]
- ARPC4 (124523182): actin-related protein 2/3 complex subunit 4 isoform X1 [K05755]
- ARPC3 (124518265): actin-related protein 2/3 complex subunit 3 [K05756]
- ARPC1A (124519178): actin-related protein 2/3 complex subunit 1A [K05757]
- ARPC1B (124519244): actin-related protein 2/3 complex subunit 1B [K05757]
- ARPC2 (124515851): actin-related protein 2/3 complex subunit 2 [K05758]
- PXN (124518460): paxillin isoform X1 [K05760]
- RDX (124504938): radixin isoform X1 [K05762]
- MSN (124521532): moesin [K05763]
- LYN (124507653): tyrosine-protein kinase Lyn isoform X1 [K05854; EC 2.7.10.2]
- LCK (124515043): tyrosine-protein kinase Lck [K05856; EC 2.7.10.2]
- PLCG2 (124511524): phosphatidylinositol phospholipase C, gamma-2 [K05859; EC 3.1.4.11]
- PRKCI (124526920): protein kinase C iota type [K06069; EC 2.7.11.13]
- NECTIN1 (124506372): poliovirus receptor-related protein 1 [K06081]
- LMO7 (124513025): F-box protein 20 [K06084]
- SSX2IP (124516135): afadin- and alpha-actinin-binding protein isoform X1 [K06085]
- SORBS1 (124507014): sorbin and SH3 domain-containing protein 1-like isoform X1 [K06086]
- F11R (124521787): junctional adhesion molecule 1 [K06089]
- PARD6B (124504012): partitioning defective 6 homolog beta [K06093]
- PARD6A (124511405): partitioning defective 6 homolog alpha [K06093]
- PARD6G (124517013): partitioning defective 6 homolog gamma-like isoform X1 [K06093]
- MPDZ (124525534): multiple PDZ domain protein [K06095]
- TJP2 (124528284): tight junction protein 2 [K06098]
- CASK (124509462): peripheral plasma membrane protein CASK isoform X1 [K06103; EC 2.7.11.1]
- SPTAN1 (124504772): spectrin alpha chain, non-erythrocytic 1 isoform X1 [K06114]
- SPTBN1 (124502898): spectrin beta chain, non-erythrocytic 1 isoform X1 [K06115]
- SPTBN5 (124508681): spectrin beta chain, non-erythrocytic 5-like [K06115]
- SPTBN4 (124511803): spectrin beta chain, non-erythrocytic 4 [K06115]
- PDPK1 (124517688): 3-phosphoinositide-dependent protein kinase 1 [K06276; EC 2.7.11.1]
- CD2 (124514942): T-cell surface glycoprotein CD2 [K06449]
- ITGAM (124517946): integrin alpha M [K06461]
- 124517723: integrin alpha X [K06462]
- ITGB2 (124526693): integrin beta 2 [K06464]
- CD28 (124515009): CD28 antigen [K06470]
- CD48 (124521738): CD48 antigen [K06479]
- ITGA4 (124515409): integrin alpha 4 [K06483]
- ITGA5 (124501243): integrin alpha-5 isoform X1 [K06484]
- ICAM3 (124524614): intercellular adhesion molecule 3-like [K06486]
- ICAM1 (124524796): intercellular adhesion molecule 1-like [K06490]
- NCAM1 (124506309): neural cell adhesion molecule [K06491]
- NCAM2 (124526719): neural cell adhesion molecule [K06491]
- ITGB3 (124513557): integrin beta-3 [K06493]
- CD84 (124521914): CD84 antigen [K06511]
- CD96 (124526209): CD96 antigen [K06517]
- ICAM2 (124513532): LOW QUALITY PROTEIN: intercellular adhesion molecule 2-like [K06523]
- NECTIN2 (124511038): poliovirus receptor-related protein 2 [K06531]
- SLAMF1 (124521915): signaling lymphocytic activation molecule family member 1 [K06536]
- PVR (124511042): poliovirus receptor [K06539]
- L1CAM (124525880): neural cell adhesion molecule L1 isoform X1 [K06550]
- CD209 (124524505): CD209 antigen-like protein E [K06563]
- CD226 (124517059): CD226 antigen [K06567]
- LY9 (124521921): lymphocyte antigen 9 [K06570]
- CD244 (124521700): natural killer cell receptor 2B4 [K06582]
- NECTIN3 (124526540): poliovirus receptor-related protein 3 [K06592]
- NECTIN4 (124521633): poliovirus receptor-related 4 [K06593]
- ABL1 (124525633): tyrosine-protein kinase ABL1 [K06619; EC 2.7.10.2]
- NRP1 (124502191): neuropilin-1 isoform X1 [K06724]
- SLAMF7 (124521775): SLAM family member 7 [K06733]
- JAM2 (124527292): junctional adhesion molecule 2 [K06735]
- CDH2 (124517545): cadherin-2 [K06736]
- ROBO1 (124527273): roundabout homolog 1 [K06753]
- ROBO2 (124527274): roundabout homolog 2 [K06754]
- ROBO3 (124505884): roundabout homolog 3 [K06755]
- NRCAM (124523806): neuronal cell adhesion molecule [K06756]
- NFASC (124510395): neurofascin [K06757]
- CNTN1 (124501887): contactin 1 [K06759]
- CNTN2 (124510394): contactin 2 [K06760]
- DCC (124517028): netrin receptor DCC [K06765]
- MPZ (124521631): myelin protein zero [K06770]
- MAG (124511818): myelin-associated glycoprotein [K06771]
- PTPRD (124524240): receptor-type tyrosine-protein phosphatase delta [K06777; EC 3.1.3.48]
- PTPRS (124524511): receptor-type tyrosine-protein phosphatase S [K06778; EC 3.1.3.48]
- CADM3 (124521640): cell adhesion molecule 3 [K06780]
- CADM1 (124505530): cell adhesion molecule 1 [K06781]
- CADM2 (124526632): cell adhesion molecule 2 [K06782]
- CADM4 (124511728): cell adhesion molecule 4 [K06783]
- ROBO4 (124505885): roundabout, axon guidance receptor 4 [K06784]
- JAM3 (124504989): junctional adhesion molecule 3 [K06785]
- IGSF5 (124526270): junctional adhesion molecule 4 [K06786]
- ESAM (124505014): endothelial cell adhesion molecule [K06787]
- CXADR (124526896): coxsackievirus and adenovirus receptor [K06788]
- CLMP (124505873): adipocyte-specific adhesion molecule [K06789]
- NRP2 (124514115): neuropilin 2 [K06819]
- PLXNA4 (124523477): plexin-A4 [K06820]
- PLXNA1 (124524674): plexin-A1 [K06820]
- PLXNA3 (124525844): plexin-A3 [K06820]
- SLIT1 (124507026): slit homolog 1 protein [K06838]
- SLIT2 (124520495): slit homolog 2 protein [K06839]
- NTN1 (124519652): netrin-1 [K06843]
- SLIT3 (124520428): slit homolog 3 protein isoform X1 [K06850]
- FOXO1 (124511738): forkhead box protein O1 [K07201]
- 124514429: tyrosine-protein phosphatase non-receptor type 11 [K07293; EC 3.1.3.48]
- PTPN11 (124518188): tyrosine-protein phosphatase non-receptor type 11 [K07293; EC 3.1.3.48]
- LCP2 (124520373): lymphocyte cytosolic protein 2 [K07361]
- NCK1 (124526140): NCK adaptor protein 1 [K07365]
- TUBA1A (124501002): tubulin alpha-1A chain [K07374]
- 124501003: tubulin alpha-1C chain [K07374]
- TUBAL3 (124501242): tubulin alpha chain-like 3 [K07374]
- 124501592: tubulin alpha-1B chain [K07374]
- TUBA8 (124502307): tubulin alpha-8 chain [K07374]
- 124510016: LOW QUALITY PROTEIN: tubulin alpha-8 chain-like [K07374]
- 124515504: tubulin alpha-1A chain-like [K07374]
- 124516496: tubulin alpha-4A chain isoform X1 [K07374]
- 124519869: tubulin alpha-3 chain [K07374]
- 124519870: tubulin alpha-3 chain [K07374]
- 124519871: tubulin alpha-3 chain [K07374]
- TUBB1 (124502929): tubulin beta-1 chain-like [K07375]
- 124510783: uncharacterized protein LOC124510783 [K07375]
- TUBB6 (124519836): tubulin beta-5 chain [K07375]
- TUBB4B (124522402): tubulin beta-4B chain [K07375]
- TUBB4A (124524579): tubulin beta-4A chain [K07375]
- TUBB2A (124528641): tubulin beta-2A chain [K07375]
- 124528698: tubulin beta-2B chain [K07375]
- TUBB (124529300): tubulin beta chain [K07375]
- NLGN4X (124509631): neuroligin [K07378]
- NLGN2 (124519619): neuroligin [K07378]
- NLGN3 (124521612): neuroligin [K07378]
- NLGN1 (124526772): neuroligin [K07378]
- CNTNAP1 (124522076): contactin-associated protein 1 [K07379]
- CNTNAP2 (124523502): contactin-associated protein-like 2 [K07380]
- UNC5B (124505936): netrin receptor UNC5B isoform X1 [K07521]
- UNC5A (124506753): netrin receptor UNC5A [K07521]
- UNC5C (124520484): netrin receptor UNC5C isoform X1 [K07521]
- UNC5D (124520947): netrin receptor UNC5D [K07521]
- LRRC4C (124504657): netrin-G1 ligand [K07523]
- SRGAP1 (124501814): SLIT-ROBO Rho GTPase-activating protein 1 [K07526]
- SRGAP2 (124509966): SLIT-ROBO Rho GTPase-activating protein 2 isoform X1 [K07526]
- SRGAP3 (124524089): SLIT-ROBO Rho GTPase-activating protein 3 isoform X1 [K07526]
- RAP1B (124502483): Ras-related protein Rap-1B [K07836]
- ARF6 (124512214): ADP-ribosylation factor 6 [K07941]
- SH2D1B (124509912): SH2 domain-containing protein 1B-like [K07989]
- SH2D1A (124513915): SH2 domain-containing protein 1A [K07990]
- EZR (124529385): LOW QUALITY PROTEIN: ezrin-like [K08007]
- RAPGEF2 (124520008): Rap guanine nucleotide exchange factor 2 [K08018]
- RAPGEF6 (124515394): Rap guanine nucleotide exchange factor 6 [K08020]
- PTPRZ1 (124523458): receptor-type tyrosine-protein phosphatase zeta [K08114; EC 3.1.3.48]
- TRIO (124522533): triple functional domain protein [K08810; EC 2.7.11.1]
- ANK2 (124520206): ankyrin-2-like isoform X1 [K09255]
- ANK3 (124505759): ankyrin-3 isoform X1 [K09259]
- MYH9 (124502610): myosin-9 [K10352]
- MYH14 (124510879): myosin-14 isoform X1 [K10352]
- MYH11 (124517773): myosin-11 [K10352]
- MYH10 (124519487): myosin-10 isoform X1 [K10352]
- 124506844: LOW QUALITY PROTEIN: dynein light chain 1, cytoplasmic-like [K10418]
- DYNLL2 (124513192): dynein light chain 2, cytoplasmic isoform X1 [K10418]
- DYNLL1 (124518416): dynein light chain 1, cytoplasmic [K10418]
- MAP2 (124515473): microtubule-associated protein 2 isoform X1 [K10430]
- MYL6 (124501081): myosin light polypeptide 6 [K12751]
- MYL6B (124501082): myosin light chain 6B [K12751]
- MYL9 (124503723): myosin regulatory light polypeptide 9 isoform X1 [K12755]
- 124517541: myosin regulatory light chain 12B [K12757]
- 124517599: myosin regulatory light polypeptide 9 [K12757]
- CD2AP (124528305): CD2-associated protein [K13738]
- DOK1 (124503742): docking protein 1 isoform X1 [K14752]
- RIMS1 (124528303): regulating synaptic membrane exocytosis protein 1 [K15291]
- ERC1 (124501337): ELKS/RAB6-interacting/CAST family member 1 [K16072]
- TIGIT (124526677): T-cell immunoreceptor with Ig and ITIM domains [K16350]
- LRFN4 (124505233): leucine-rich repeat and fibronectin type-III domain-containing protein 4 [K16357]
- LRFN5 (124508323): leucine-rich repeat and fibronectin type-III domain-containing protein 5 [K16358]
- LRRC4B (124511910): netrin-G3 ligand [K16360]
- CRTAM (124506186): cytotoxic and regulatory T-cell molecule [K16361]
- GLDN (124508343): gliomedin [K16364]
- IQGAP1 (124517266): ras GTPase-activating-like protein IQGAP1 [K16848]
- SLAMF6 (124521913): SLAM family member 6 [K16852]
- ACTR2 (124504393): actin-related protein 2 [K17260]
- MBP (124517066): myelin basic protein [K17269]
- PRKCQ (124500975): protein kinase C theta type isoform X1 [K18052; EC 2.7.11.13]
- NPHS2 (124509801): podocin [K18268]
- ACTR3 (124516187): actin-related protein 3 [K18584]
- ACTR3B (124524281): actin-related protein 3B isoform X1 [K18584]
- PMP22 (124519566): peripheral myelin protein 22 [K19289]
- PRKCB (124517730): protein kinase C beta type isoform X1 [K19662; EC 2.7.11.13]
- PRKCG (124527789): protein kinase C gamma type [K19663; EC 2.7.11.13]
- NCK2 (124504320): NCK adaptor protein 2 [K19862]
- DOK2 (124521341): docking protein 2-like isoform X1 [K20234]
- WASL (124523823): neural Wiskott-Aldrich syndrome protein isoform X1 [K23612]
- SPTBN2 (124505590): LOW QUALITY PROTEIN: spectrin beta chain, non-erythrocytic 2-like [K23932]
- EPB41L1 (124503688): band 4.1-like protein 1 [K23961]
- EPB41L3 (124519854): band 4.1-like protein 3 isoform X1 [K23961]
- EPB41L2 (124528802): band 4.1-like protein 2 [K23961]
- MPP7 (124501342): MAGUK p55 subfamily member 7 [K24049]
- MPP3 (124522245): MAGUK p55 subfamily member 3 [K24049]
- NPHS1 (124511942): nephrin [K24496]
- 124507436: myelin P2 protein [K24977]
- SLITRK1 (124514541): SLIT and NTRK-like protein 1 [K25832]
- SLITRK2 (124513771): SLIT and NTRK-like protein 2 [K25833]
- SLITRK3 (124526152): SLIT and NTRK-like protein 3 [K25834]
- SLITRK4 (124513796): SLIT and NTRK-like protein 4 [K25835]
- SLITRK5 (124514796): SLIT and NTRK-like protein 5 [K25836]
- SLITRK6 (124506665): SLIT and NTRK-like protein 6 [K25837]
- KIRREL3 (124505891): kin of IRRE-like protein 3 [K25874]
- KIRREL1 (124521652): kin of IRRE-like protein 1 [K25874]
- JAML (124504768): junctional adhesion molecule-like [K28137]
- PALS2 (124524881): protein PALS2 [K28619]

Name of this pathway: IgSF CAM signaling - Lynx rufus (bobcat)
KEGG pathway lruf04517
